Fatty acid beta-oxidation in Poecile atricapillus

Class: Lipid metabolism. Proteins placed by automatic annotation (unreviewed entries).

Member: carnitine O-palmitoyltransferase (EC 2.3.1.21). Genes: Cpt1a (POEATR_R11786, A0A7K7QW50)
  (R)-carnitine + hexadecanoyl-CoA = O-hexadecanoyl-(R)-carnitine + CoA [RHEA:12661]
Member: carnitine O-palmitoyltransferase (EC 2.3.1.21); carnitine O-octanoyltransferase (EC 2.3.1.137). Genes: Cpt2 (POEATR_R04350, A0A7K7QYC0)
  (R)-carnitine + hexadecanoyl-CoA = O-hexadecanoyl-(R)-carnitine + CoA [RHEA:12661]
  octanoyl-CoA + (R)-carnitine = O-octanoyl-(R)-carnitine + CoA [RHEA:17177]
  4,8-dimethylnonanoyl-CoA + (R)-carnitine = O-4,8-dimethylnonanoyl-(R)-carnitine + CoA [RHEA:44860]
  decanoyl-CoA + (R)-carnitine = O-decanoyl-(R)-carnitine + CoA [RHEA:44828]
  (R)-carnitine + octadecanoyl-CoA = O-octadecanoyl-(R)-carnitine + CoA [RHEA:44840]
  dodecanoyl-CoA + (R)-carnitine = O-dodecanoyl-R-carnitine + CoA [RHEA:40279]
  (R)-carnitine + (9Z)-octadecenoyl-CoA = O-(9Z)-octadecenoyl-(R)-carnitine + CoA [RHEA:44856]
  (5Z)-tetradecenoyl-CoA + (R)-carnitine = O-(5Z)-tetradecenoyl-(R)-carnitine + CoA [RHEA:44852]
  (9Z)-tetradecenoyl-CoA + (R)-carnitine = O-(9Z)-tetradecenoyl-(R)-carnitine + CoA [RHEA:44848]
  tetradecanoyl-CoA + (R)-carnitine = O-tetradecanoyl-(R)-carnitine + CoA [RHEA:44832]
  eicosanoyl-CoA + (R)-carnitine = O-eicosanoyl-(R)-carnitine + CoA [RHEA:44844]
Member: enoyl-CoA hydratase (EC 4.2.1.17); long-chain-3-hydroxyacyl-CoA dehydrogenase (EC 1.1.1.211). Genes: Hadha (POEATR_R03079, A0A7K7QYV9)
  a (3S)-3-hydroxyacyl-CoA = a (2E)-enoyl-CoA + H2O [RHEA:16105]
  a 4-saturated-(3S)-3-hydroxyacyl-CoA = a (3E)-enoyl-CoA + H2O [RHEA:20724]
  (3S)-hydroxyhexadecanoyl-CoA + NAD(+) = 3-oxohexadecanoyl-CoA + NADH + H(+) [RHEA:31159]
  (3S)-hydroxydecanoyl-CoA + NAD(+) = 3-oxodecanoyl-CoA + NADH + H(+) [RHEA:31187]
  (3S)-hydroxyoctanoyl-CoA + NAD(+) = 3-oxooctanoyl-CoA + NADH + H(+) [RHEA:31195]
  (3S)-hydroxyhexadecanoyl-CoA = (2E)-hexadecenoyl-CoA + H2O [RHEA:31163]
  (3S)-3-hydroxydodecanoyl-CoA = (2E)-dodecenoyl-CoA + H2O [RHEA:31075]
  (3S)-hydroxyoctanoyl-CoA = (2E)-octenoyl-CoA + H2O [RHEA:31199]
  (3S)-3-hydroxydodecanoyl-CoA + NAD(+) = 3-oxododecanoyl-CoA + NADH + H(+) [RHEA:31179]
  (3S)-hydroxytetradecanoyl-CoA + NAD(+) = 3-oxotetradecanoyl-CoA + NADH + H(+) [RHEA:31167]
  1'-[1,2-di-(9Z,12Z-octadecadienoyl)-sn-glycero-3-phospho]-3'-[1-(9Z,12Z-octadecadienoyl)-sn-glycero-3-phospho]-glycerol + hexadecanoyl-CoA = 1'-[1,2-di-(9Z,12Z-octadecadienoyl)-sn-glycero-3-phospho]-3'-[1-(9Z,12Z-octadecadienoyl)-2-hexadecanoyl-sn-glycero-3-phospho]-glycerol + CoA [RHEA:43680]
  1'-[1,2-di-(9Z,12Z-octadecadienoyl)-sn-glycero-3-phospho]-3'-[1-(9Z,12Z-octadecadienoyl)-sn-glycero-3-phospho]-glycerol + (9Z)-octadecenoyl-CoA = 1'-[1,2-di-(9Z,12Z-octadecadienoyl)-sn-glycero-3-phospho]-3'-[1-(9Z,12Z-octadecadienoyl)-2-(9Z-octadecenoyl)-sn-glycero-3-phospho]-glycerol + CoA [RHEA:43676]
  a long-chain (3S)-3-hydroxy fatty acyl-CoA + NAD(+) = a long-chain 3-oxo-fatty acyl-CoA + NADH + H(+) [RHEA:52656]
  1'-[1,2-di-(9Z,12Z-octadecadienoyl)-sn-glycero-3-phospho]-3'-[1-(9Z,12Z-octadecadienoyl)-sn-glycero-3-phospho]-glycerol + (9Z,12Z)-octadecadienoyl-CoA = 1',3'-bis-[1,2-di-(9Z,12Z-octadecadienoyl)-sn-glycero-3-phospho]-glycerol + CoA [RHEA:43672]
Member: carnitine O-octanoyltransferase (EC 2.3.1.137). Genes: Crot (POEATR_R13876, A0A7K7QAP0)
  octanoyl-CoA + (R)-carnitine = O-octanoyl-(R)-carnitine + CoA [RHEA:17177]
  4,8-dimethylnonanoyl-CoA + (R)-carnitine = O-4,8-dimethylnonanoyl-(R)-carnitine + CoA [RHEA:44860]
